Ascorbate and aldarate metabolism - Paralcaligenes sp. KSB-10
KEGG pathway park00053
Organism: Paralcaligenes sp. KSB-10 (Prokaryotes > Bacteria > Betaproteobacteria > Paralcaligenes)
Derived from the reference map by orthology, which does not show that the pathway is active here.
Class: Metabolism > Carbohydrate metabolism

[Reactions]
- L-Gulonate <=> L-Gulono-1,4-lactone. L-Gulono-1,4-lactone + H2O <=> L-Gulonate (R02933, EC 3.1.1.17). Catalysed by gluconolactonase: LSG25_07435, LSG25_13075, LSG25_14200, LSG25_18845.
- D-Glucuronolactone <=> D-Glucarate. D-Glucuronolactone + NAD+ + 2 H2O <=> D-Glucarate + NADH + H+ (R02957, EC 1.2.1.3). Catalysed by aldehyde dehydrogenase (NAD+): LSG25_10700.
- D-Glucarate <=> 5-Dehydro-4-deoxy-D-glucarate. D-Glucarate <=> 5-Dehydro-4-deoxy-D-glucarate + H2O (R02752, EC 4.2.1.40). Catalysed by glucarate dehydratase: LSG25_14320.
- 5-Dehydro-4-deoxy-D-glucarate <=> 2,5-Dioxopentanoate. 5-Dehydro-4-deoxy-D-glucarate <=> 2,5-Dioxopentanoate + H2O + CO2 (R02279, EC 4.2.1.41). Catalysed by 5-dehydro-4-deoxyglucarate dehydratase: kdgD (LSG25_05450).
- 2,5-Dioxopentanoate <=> 2-Oxoglutarate. 2,5-Dioxopentanoate + NADP+ + H2O <=> 2-Oxoglutarate + NADPH + H+ (R00264, EC 1.2.1.26, 1.2.1.3). Catalysed by aldehyde dehydrogenase (NAD+): LSG25_10700; 2,5-dioxopentanoate dehydrogenase: LSG25_09575, LSG25_14255.
- D-Glucarate <=> 2-Dehydro-3-deoxy-D-glucarate. D-Glucarate <=> 2-Dehydro-3-deoxy-D-glucarate + H2O (R08056, EC 4.2.1.40). Catalysed by glucarate dehydratase: LSG25_14320.
- L-Lyxonate => 2-Dehydro-3-deoxy-L-arabinonate. L-Lyxonate <=> 2-Dehydro-3-deoxy-L-arabinonate + H2O (R12761, EC 4.2.1.176). Catalysed by L-lyxonate dehydratase: LSG25_14225.
- 2-Dehydro-3-deoxy-L-arabinonate <=> 2,5-Dioxopentanoate. 2-Dehydro-3-deoxy-L-arabinonate <=> 2,5-Dioxopentanoate + H2O (R02278, EC 4.2.1.43). Catalysed by 2-keto-3-deoxy-L-arabinonate dehydratase: LSG25_17845.
- D-Galacturonate => D-Galactaro-1,5-lactone. D-Galacturonate + NAD+ <=> D-Galactaro-1,5-lactone + NADH + H+ (R10841, EC 1.1.1.203). Catalysed by uronate dehydrogenase: LSG25_20165.
- D-Galactaro-1,4-lactone <=> 5-Dehydro-4-deoxy-D-glucarate (R10847, EC 5.5.1.27). Catalysed by D-galactarolactone cycloisomerase: LSG25_04810.
- L-Arabinonate <=> 2-Dehydro-3-deoxy-L-arabinonate. L-Arabinonate <=> 2-Dehydro-3-deoxy-L-arabinonate + H2O (R02522, EC 4.2.1.25). Catalysed by L-arabonate dehydrase: LSG25_15980.
- D-Galactarate <=> 5-Dehydro-4-deoxy-D-glucarate. D-Galactarate <=> 5-Dehydro-4-deoxy-D-glucarate + H2O (R05608, EC 4.2.1.42). Catalysed by galactarate dehydratase: garD (LSG25_05460); L-talarate/galactarate dehydratase: LSG25_00600.
